Pathway: Valine, leucine and isoleucine biosynthesis - Empedobacter haloabium
KEGG pathway ehb00290
Organism: Empedobacter haloabium (Prokaryotes > Bacteria > Betaproteobacteria > unclassified Telluria group)
Genes are placed on KEGG's reference pathway by orthology. The organism may not use every step.
Class: Metabolism > Amino acid metabolism

Valine/isoleucine biosynthesis, pyruvate => valine / 2-oxobutanoate => isoleucine (module M00019, complete in this genome)
Step 1: Pyruvate => (S)-2-Acetolactate. (S)-2-Acetolactate + CO2 <=> 2 Pyruvate (R00226, EC 2.2.1.6). Catalysed by acetolactate synthase I/II/III large subunit: E7V67_004085, E7V67_018500; acetolactate synthase I/III small subunit: ilvN (E7V67_018495).
Step 2: (S)-2-Acetolactate <=> 3-Hydroxy-3-methyl-2-oxobutanoic acid (R05071, EC 1.1.1.86). Catalysed by ketol-acid reductoisomerase: ilvC (E7V67_018490).
Step 3: 3-Hydroxy-3-methyl-2-oxobutanoic acid <=> (R)-2,3-Dihydroxy-3-methylbutanoate. (R)-2,3-Dihydroxy-3-methylbutanoate + NADP+ <=> 3-Hydroxy-3-methyl-2-oxobutanoic acid + NADPH + H+ (R04440, EC 1.1.1.86). Catalysed by ketol-acid reductoisomerase: ilvC.
Alternative to steps 2-3: (S)-2-Acetolactate => (R)-2,3-Dihydroxy-3-methylbutanoate. (R)-2,3-Dihydroxy-3-methylbutanoate + NADP+ <=> (S)-2-Acetolactate + NADPH + H+ (R04439, EC 1.1.1.86). Catalysed by ketol-acid reductoisomerase: ilvC.
Step 4: (R)-2,3-Dihydroxy-3-methylbutanoate => 3-Methyl-2-oxobutanoic acid. (R)-2,3-Dihydroxy-3-methylbutanoate <=> 3-Methyl-2-oxobutanoic acid + H2O (R04441, EC 4.2.1.9). Catalysed by dihydroxy-acid dehydratase: ilvD (E7V67_021380).
Step 5: 3-Methyl-2-oxobutanoic acid => L-Valine. L-Valine + 2-Oxoglutarate <=> 3-Methyl-2-oxobutanoic acid + L-Glutamate (R01214, EC 2.6.1.42). Catalysed by branched-chain amino acid aminotransferase: E7V67_008020.
Step 6: New starting compound: 2-Oxobutanoate => (S)-2-Aceto-2-hydroxybutanoate. Pyruvate + 2-Oxobutanoate <=> (S)-2-Aceto-2-hydroxybutanoate + CO2 (R08648, EC 2.2.1.6). Catalysed by acetolactate synthase I/II/III large subunit: E7V67_004085, E7V67_018500; acetolactate synthase I/III small subunit: ilvN.
Step 7: (S)-2-Aceto-2-hydroxybutanoate <=> (R)-3-Hydroxy-3-methyl-2-oxopentanoate (R05069, EC 1.1.1.86). Catalysed by ketol-acid reductoisomerase: ilvC.
Step 8: (R)-3-Hydroxy-3-methyl-2-oxopentanoate <=> (R)-2,3-Dihydroxy-3-methylpentanoate. (R)-2,3-Dihydroxy-3-methylpentanoate + NADP+ <=> (R)-3-Hydroxy-3-methyl-2-oxopentanoate + NADPH + H+ (R05068, EC 1.1.1.86). Catalysed by ketol-acid reductoisomerase: ilvC.
Step 9: (R)-2,3-Dihydroxy-3-methylpentanoate => (S)-3-Methyl-2-oxopentanoic acid. (R)-2,3-Dihydroxy-3-methylpentanoate <=> (S)-3-Methyl-2-oxopentanoic acid + H2O (R05070, EC 4.2.1.9). Catalysed by dihydroxy-acid dehydratase: ilvD.
Step 10: (S)-3-Methyl-2-oxopentanoic acid => L-Isoleucine. L-Isoleucine + 2-Oxoglutarate <=> (S)-3-Methyl-2-oxopentanoic acid + L-Glutamate (R02199, EC 2.6.1.42). Catalysed by branched-chain amino acid aminotransferase: E7V67_008020.

Leucine biosynthesis, 2-oxoisovalerate => 2-oxoisocaproate (module M00432, complete in this genome)
Step 1: 3-Methyl-2-oxobutanoic acid + Acetyl-CoA => alpha-Isopropylmalate. alpha-Isopropylmalate + CoA <=> Acetyl-CoA + 3-Methyl-2-oxobutanoic acid + H2O (R01213, EC 2.3.3.13). Catalysed by 2-isopropylmalate synthase: leuA (E7V67_008970), E7V67_018450.
Step 2: alpha-Isopropylmalate <=> (2R,3S)-3-Isopropylmalate. alpha-Isopropylmalate <=> 2-Isopropylmaleate + H2O (R03968, EC 4.2.1.33). Catalysed by 3-isopropylmalate/(R)-2-methylmalate dehydratase large subunit: leuC (E7V67_019645); 3-isopropylmalate/(R)-2-methylmalate dehydratase small subunit: leuD (E7V67_019635). Then: (2R,3S)-3-Isopropylmalate <=> 2-Isopropylmaleate + H2O (R04001, EC 4.2.1.33). Catalysed by 3-isopropylmalate/(R)-2-methylmalate dehydratase large subunit: leuC; 3-isopropylmalate/(R)-2-methylmalate dehydratase small subunit: leuD.
Step 3: (2R,3S)-3-Isopropylmalate => 4-Methyl-2-oxopentanoate. (2R,3S)-3-Isopropylmalate + NAD+ <=> (2S)-2-Isopropyl-3-oxosuccinate + NADH + H+ (R04426, EC 1.1.1.85). Catalysed by 3-isopropylmalate dehydrogenase: leuB (E7V67_019630). Then: 4-Methyl-2-oxopentanoate + CO2 <=> (2S)-2-Isopropyl-3-oxosuccinate (R01652). Non-enzymatic.

Isoleucine biosynthesis, pyruvate => 2-oxobutanoate (module M00535, partly present)
Step 1: Pyruvate => (R)-2-Methylmalate. Reaction R07399. No gene is listed for this step.
Step 2: (R)-2-Methylmalate => 2-Methylmaleate. (R)-2-Methylmalate <=> 2-Methylmaleate + H2O (R03896, EC 4.2.1.35). Catalysed by 3-isopropylmalate/(R)-2-methylmalate dehydratase large subunit: leuC; 3-isopropylmalate/(R)-2-methylmalate dehydratase small subunit: leuD.
Step 3: 2-Methylmaleate => D-erythro-3-Methylmalate. 2-Methylmaleate + H2O <=> D-erythro-3-Methylmalate (R03898, EC 4.2.1.35). Catalysed by 3-isopropylmalate/(R)-2-methylmalate dehydratase large subunit: leuC; 3-isopropylmalate/(R)-2-methylmalate dehydratase small subunit: leuD.
Step 4: D-erythro-3-Methylmalate => 2-Oxobutanoate. 2-Oxobutanoate + CO2 + NADH + H+ <=> D-erythro-3-Methylmalate + NAD+ (R00994, EC 1.1.1.85). Catalysed by 3-isopropylmalate dehydrogenase: leuB.

Further reactions
L-Threonine => 2-Oxobutanoate. L-Threonine <=> 2-Oxobutanoate + Ammonia (R00996, EC 4.3.1.19). Catalysed by threonine dehydratase: ilvA (E7V67_023860).
3-Methyl-2-oxobutanoic acid <=> L-Valine. L-Valine + Pyruvate <=> 3-Methyl-2-oxobutanoic acid + L-Alanine (R01215, EC 2.6.1.66). Catalysed by alanine-synthesizing transaminase: E7V67_019405.
L-Leucine <=> 4-Methyl-2-oxopentanoate. L-Leucine + 2-Oxoglutarate <=> 4-Methyl-2-oxopentanoate + L-Glutamate (R01090, EC 2.6.1.42). Catalysed by branched-chain amino acid aminotransferase: E7V67_008020.

Compounds on the reference map, across all species
Pyruvate; Acetyl-CoA; 2-Oxobutanoate; L-Leucine; 3-Methyl-2-oxobutanoic acid; L-Valine; L-Threonine; 4-Methyl-2-oxopentanoate; L-Isoleucine; (S)-3-Methyl-2-oxopentanoic acid; 2-Methylmaleate; alpha-Isopropylmalate; (R)-2-Methylmalate; 2-Isopropylmaleate; 3-Hydroxy-3-methyl-2-oxobutanoic acid; (2S)-2-Isopropyl-3-oxosuccinate; (R)-2,3-Dihydroxy-3-methylbutanoate; (2R,3S)-3-Isopropylmalate; (S)-2-Aceto-2-hydroxybutanoate; (R)-2,3-Dihydroxy-3-methylpentanoate; (S)-2-Acetolactate; D-erythro-3-Methylmalate; (R)-3-Hydroxy-3-methyl-2-oxopentanoate

Modules complete in this genome
Valine/isoleucine biosynthesis, pyruvate => valine / 2-oxobutanoate => isoleucine (M00019)
Isoleucine biosynthesis, threonine => 2-oxobutanoate => isoleucine (M00570)
Leucine biosynthesis, 2-oxoisovalerate => 2-oxoisocaproate (M00432)

Related pathways
Glycine, serine and threonine metabolism; Valine, leucine and isoleucine degradation; Pyruvate metabolism
